Organism: Pestalotiopsis fici W106-1. Proteins placed by automatic annotation (unreviewed entries).

Other members. Genes: PFICI_13979 (W3WJR5)

Pathway: L-alanine degradation via transaminase pathway (amino-acid degradation) in Pestalotiopsis fici W106-1.
